Organism: Quercus lobata
Source: MapMan bin assignment (PLAZA 5.0)

Genes assigned to this bin (15):
- LOC115973033 (senescence-associated carboxylesterase 101-like)
- LOC115976721 (senescence-associated carboxylesterase 101-like)
- LOC115987287 (senescence-associated carboxylesterase 101-like)
- LOC115989147 (senescence-associated carboxylesterase 101-like)
- QL02p077924
- QL02p078026
- QL02p078120
- QL02p078129
- QL02p078133
- QL03p072630
- QL03p072643
- QL03p072773
- QL04p034975
- QL93p0205_0187
- QL93p0205_0194

MapMan bin: External stimuli response > pathogen > effector-triggered immunity (ETI) network > EDS1-PAD4/SAG101 signalling heterodimers > component SAG101
Identifier: 26.9.2.4.3
Parent bin: External stimuli response > pathogen > effector-triggered immunity (ETI) network > EDS1-PAD4/SAG101 signalling heterodimers
